13-LOX and 13-HPL pathway

Organism: Triticum timopheevii subsp. timopheevii
Source: Plant Reactome R-TTI-1119618; GO: lipoxygenase pathway (GO:0019372)

Inferred computationally, by protein orthology, from the curated rice pathway; names of forms and residue numbers follow that pathway's proteins.

Part of: Secondary metabolism

Steps (the source gives no order):

Reaction 1: Lipoxygenase
Reaction: LINA + O2 => 13-HPOD
Location: cytosol
Where:
  LINA = linoleic acid
  13-HPOD = 13(S)-HPODE

Reaction 2: O2+linolenate->13-HPOT
Reaction: ALA + O2 => 13-HPOT
Location: cytosol
Enzyme or catalyst: Linoleate 13S-lipoxygenase., linoleate 13S-lipoxygenase activity (EC 1.13.11.12)
Where:
  ALA = alpha-linolenic acid
  13-HPOT = (9Z,11E,13S,15Z)-13-hydroperoxyoctadeca-9,11,15-trienoic acid
  Linoleate 13S-lipoxygenase. = any of Homologues of lipoxygenase protein (LOC_OS03G08220.1), Homologues of lipoxygenase protein (LOC_OS04G37430.1), Homologues of lipoxygenase (LOC_OS02G10120.1), Homologues of lipoxygenase (LOC_OS08G39850.1), Homologues of lipoxygenase 2.1 (LOC_OS12G37260.1)
  Homologues of lipoxygenase protein (LOC_OS03G08220.1) = any of Tritim_EIv0.3_0892000, Tritim_EIv0.3_0754340
  Homologues of lipoxygenase protein (LOC_OS04G37430.1) = any of Tritim_EIv0.3_0259980, Tritim_EIv0.3_0392130
  Homologues of lipoxygenase (LOC_OS02G10120.1) = any of Tritim_EIv0.3_1194850, Tritim_EIv0.3_1303690
  Homologues of lipoxygenase (LOC_OS08G39850.1) = any of Tritim_EIv0.3_1024150, Tritim_EIv0.3_1559870, Tritim_EIv0.3_1421190, Tritim_EIv0.3_1512510
  Homologues of lipoxygenase 2.1 (LOC_OS12G37260.1) = any of Tritim_EIv0.3_0915680, Tritim_EIv0.3_1257890, Tritim_EIv0.3_1042440, Tritim_EIv0.3_1035010
Follows, from another pathway: a phosphatidylcholine+H2O->a 1-acyl-2-lyso-glycerophosphocholine+linolenate (in Jasmonic acid biosynthesis)

Genes (14): Tritim_EIv0.3_0259980, Tritim_EIv0.3_0392130, Tritim_EIv0.3_0754340, Tritim_EIv0.3_0892000, Tritim_EIv0.3_0915680, Tritim_EIv0.3_1024150, Tritim_EIv0.3_1035010, Tritim_EIv0.3_1042440, Tritim_EIv0.3_1194850, Tritim_EIv0.3_1257890, Tritim_EIv0.3_1303690, Tritim_EIv0.3_1421190, Tritim_EIv0.3_1512510, Tritim_EIv0.3_1559870